Protoheme biosynthesis in Pseudarthrobacter enclensis

Class: Porphyrin-containing compound metabolism. Proteins placed by automatic annotation (unreviewed entries).

Member: coproporphyrinogen III oxidase (coproporphyrin-forming) (EC 1.3.3.15). Genes: AS031_03200 (A0A0V8IWA9)
  coproporphyrinogen III + 3 O2 = coproporphyrin III + 3 H2O2 [RHEA:43436]
Member: coproporphyrin ferrochelatase (EC 4.99.1.9). Genes: cpfC (AS031_03215, A0A0V8IW71)
  Fe-coproporphyrin III + 2 H(+) = coproporphyrin III + Fe(2+) [RHEA:49572]
